Organism: Salmonella enterica sub enterica serovar Typhimurium LT2, genome GCF_000006945.2 (Gammaproteobacteria); 1 of 1 orthologous groups of one pathway present.

- Eda, 2-keto-3-deoxy-6-phosphogluconate aldolase (COG0800; EC 4.1.2.14): STM1884 (NP_460841.1, 213 aa)
  2-dehydro-3-deoxy-6-phospho-D-gluconate = D-glyceraldehyde 3-phosphate + pyruvate

Pathway or system: Entner-Doudoroff pathway.
